Disease: gastric papillary adenocarcinoma
Species: Mus musculus
Database: Rat Genome Database disease ontology annotations
Description: A papillary adenocarcinoma that is located in the stomach.
Identifier: DOID:5593
Synonyms: papillary adenocarcinoma of stomach
Parent terms: is a papillary adenocarcinoma; is a gastric adenocarcinoma
Evidence codes: ISO sequence orthology

Genes annotated directly (2):
- Smo (smoothened, frizzled class receptor): ISO PMID:17259107
- Gli1 (GLI-Kruppel family member GLI1): ISO PMID:17259107
